# Photosynthesis > photophosphorylation > photosystem II > photosynthetic acclimation > non-photochemical quenching (NPQ) > qH-type antenna quenching > NPQ-regulatory protein (SOQ1)

Organism: Punica granatum
Source: MapMan bin assignment (PLAZA 5.0)

Genes assigned to this bin (1):
- PGR031G3792

Identifier: 1.1.1.5.3.2.2
Parent bin: Photosynthesis > photophosphorylation > photosystem II > photosynthetic acclimation > non-photochemical quenching (NPQ) > qH-type antenna quenching
